# Histidine metabolism - Legionella micdadei
KEGG pathway tmc00340
Organism: Legionella micdadei (Prokaryotes > Bacteria > other Gammaproteobacteria > Legionella)
Projected from a reference pathway through KEGG orthologs, so not all of it need apply to this organism.
Class: Metabolism > Amino acid metabolism

Histidine biosynthesis, PRPP => histidine (module M00026, complete in this genome):
Step 1: 5-Phospho-alpha-D-ribose 1-diphosphate <=> 1-(5-Phospho-D-ribosyl)-ATP. 1-(5-Phospho-D-ribosyl)-ATP + Diphosphate <=> ATP + 5-Phospho-alpha-D-ribose 1-diphosphate (R01071, EC 2.4.2.17). Catalysed by ATP phosphoribosyltransferase: hisG (LMI_1937).
Step 2: 1-(5-Phospho-D-ribosyl)-ATP => Phosphoribosyl-AMP. 1-(5-Phospho-D-ribosyl)-ATP + H2O <=> Phosphoribosyl-AMP + Diphosphate (R04035, EC 3.6.1.31). Catalysed by phosphoribosyl-AMP cyclohydrolase / phosphoribosyl-ATP pyrophosphohydrolase: hisI (LMI_1944).
Step 3: Phosphoribosyl-AMP => 5-(5-Phospho-D-ribosylaminoformimino)-1-(5-phosphoribosyl)-imidazole-4-carboxamide. Phosphoribosyl-AMP + H2O <=> 5-(5-Phospho-D-ribosylaminoformimino)-1-(5-phosphoribosyl)-imidazole-4-carboxamide (R04037, EC 3.5.4.19). Catalysed by phosphoribosyl-AMP cyclohydrolase / phosphoribosyl-ATP pyrophosphohydrolase: hisI.
Step 4: 5-(5-Phospho-D-ribosylaminoformimino)-1-(5-phosphoribosyl)-imidazole-4-carboxamide <=> N-(5'-Phospho-D-1'-ribulosylformimino)-5-amino-1-(5''-phospho-D-ribosyl)-4-imidazolecarboxamide (R04640, EC 5.3.1.16). Catalysed by phosphoribosylformimino-5-aminoimidazole carboxamide ribotide isomerase: hisA (LMI_1942).
Step 5: N-(5'-Phospho-D-1'-ribulosylformimino)-5-amino-1-(5''-phospho-D-ribosyl)-4-imidazolecarboxamide => D-erythro-1-(Imidazol-4-yl)glycerol 3-phosphate. N-(5'-Phospho-D-1'-ribulosylformimino)-5-amino-1-(5''-phospho-D-ribosyl)-4-imidazolecarboxamide + L-Glutamine <=> D-erythro-1-(Imidazol-4-yl)glycerol 3-phosphate + 1-(5'-Phosphoribosyl)-5-amino-4-imidazolecarboxamide + L-Glutamate (R04558, EC 4.3.2.10). Catalysed by imidazole glycerol-phosphate synthase subunit HisF: hisF (LMI_1943); imidazole glycerol-phosphate synthase subunit HisH: hisH (LMI_1941).
Step 6: D-erythro-1-(Imidazol-4-yl)glycerol 3-phosphate => 3-(Imidazol-4-yl)-2-oxopropyl phosphate. D-erythro-1-(Imidazol-4-yl)glycerol 3-phosphate <=> 3-(Imidazol-4-yl)-2-oxopropyl phosphate + H2O (R03457, EC 4.2.1.19). Catalysed by imidazoleglycerol-phosphate dehydratase / histidinol-phosphatase: hisB (LMI_1940).
Step 7: 3-(Imidazol-4-yl)-2-oxopropyl phosphate <=> L-Histidinol phosphate. L-Histidinol phosphate + 2-Oxoglutarate <=> 3-(Imidazol-4-yl)-2-oxopropyl phosphate + L-Glutamate (R03243, EC 2.6.1.9). Catalysed by histidinol-phosphate aminotransferase: hisC (LMI_1939), hisC (LMI_2325).
Step 8: L-Histidinol phosphate => L-Histidinol. L-Histidinol phosphate + H2O <=> L-Histidinol + Orthophosphate (R03013, EC 3.1.3.15). Catalysed by imidazoleglycerol-phosphate dehydratase / histidinol-phosphatase: hisB.
Step 9: L-Histidinol => L-Histidinal. L-Histidinol + NAD+ <=> L-Histidinal + NADH + H+ (R03012, EC 1.1.1.23). Catalysed by histidinol dehydrogenase: hisD (LMI_1938).
Step 10: L-Histidinal => L-Histidine. L-Histidinal + H2O + NAD+ <=> L-Histidine + NADH + H+ (R01163, EC 1.1.1.23). Catalysed by histidinol dehydrogenase: hisD.

Histidine degradation, histidine => N-formiminoglutamate => glutamate (module M00045, complete in this genome):
Step 1: L-Histidine => Urocanate. L-Histidine <=> Urocanate + Ammonia (R01168, EC 4.3.1.3). Catalysed by histidine ammonia-lyase: hutH (LMI_1746), LMI_1784.
Step 2: Urocanate => 4-Imidazolone-5-propanoate. 4-Imidazolone-5-propanoate <=> Urocanate + H2O (R02914, EC 4.2.1.49). Catalysed by urocanate hydratase: hutU (LMI_1747).
Step 3: 4-Imidazolone-5-propanoate => N-Formimino-L-glutamate. 4-Imidazolone-5-propanoate + H2O <=> N-Formimino-L-glutamate (R02288, EC 3.5.2.7). Catalysed by imidazolonepropionase: hutI (LMI_2448).
Step 4: N-Formimino-L-glutamate => N-Formyl-L-glutamate. N-Formimino-L-glutamate + H2O <=> N-Formyl-L-glutamate + Ammonia (R02286, EC 3.5.3.13). Catalysed by formimidoylglutamate deiminase: LMI_0467.
Step 5: N-Formyl-L-glutamate => L-Glutamate. N-Formyl-L-glutamate + H2O <=> Formate + L-Glutamate (R00525, EC 3.5.1.68). Catalysed by N-formylglutamate deformylase: LMI_0466.

Further reactions:
  L-Glutamate + L-Cysteine => gamma-L-Glutamyl-L-cysteine. ATP + L-Glutamate + L-Cysteine <=> ADP + Orthophosphate + gamma-L-Glutamyl-L-cysteine (R00894, EC 6.3.2.2). Catalysed by glutamate---cysteine ligase: LMI_2573.
  L-Histidine => Hercynine. L-Histidine + 3 S-Adenosyl-L-methionine + H+ <=> Hercynine + 3 S-Adenosyl-L-homocysteine (R01169, EC 2.1.1.44). Catalysed by L-histidine Nalpha-methyltransferase: LMI_2385.

Modules complete in this genome:
  Histidine biosynthesis, PRPP => histidine (M00026)
  Histidine degradation, histidine => N-formiminoglutamate => glutamate (M00045)
